A KEGG organism pathway
Organism: Microbacterium wangchenii (Prokaryotes > Bacteria > Actinomycetota > Microbacterium)
Projected from a reference pathway through KEGG orthologs, so not all of it need apply to this organism.

Reactions:
  D-Glucose 1-phosphate => dTDP-glucose. dTTP + D-Glucose 1-phosphate <=> Diphosphate + dTDP-glucose (R02328, EC 2.7.7.24). Catalysed by glucose-1-phosphate thymidylyltransferase: rfbA (E4K62_04905).
  dTDP-glucose => dTDP-4-oxo-6-deoxy-D-glucose. dTDP-glucose <=> dTDP-4-oxo-6-deoxy-D-glucose + H2O (R06513, EC 4.2.1.46). Catalysed by dTDP-glucose 4,6-dehydratase: rfbB (E4K62_04900).

Name of this pathway: Acarbose and validamycin biosynthesis - Microbacterium wangchenii
KEGG pathway mwa00525
Class: Metabolism > Biosynthesis of other secondary metabolites
